Solute transport > carrier-mediated transport > MPC pyruvate carrier complex
Lonicera japonica, MapMan bin assignment (PLAZA 5.0)

Identifier: 24.2.22
Parent bin: Solute transport > carrier-mediated transport
Child terms with annotated genes: Solute transport > carrier-mediated transport > MPC pyruvate carrier complex > component MPC2 (2)

Solute transport > carrier-mediated transport > MPC pyruvate carrier complex > component MPC2 (2):
Lj1A1238G56 Lj2A262T60
